Pathway: Starch and sucrose metabolism - Clostridium tetani 12124569
KEGG pathway ctet00500
Organism: Clostridium tetani 12124569 (Prokaryotes > Bacteria > Clostridia > Clostridium)
The steps and any description are KEGG's general ones. This genome's genes are matched to them by orthology.
Class: Metabolism > Carbohydrate metabolism

Reactions
D-Glucose 1-phosphate => UDP-glucose. UTP + D-Glucose 1-phosphate <=> Diphosphate + UDP-glucose (R00289, EC 2.7.7.9). Catalysed by UTP--glucose-1-phosphate uridylyltransferase: BN906_02469.
D-Glucose 1-phosphate <=> D-Glucose 6-phosphate (R08639, EC 5.4.2.2). Catalysed by phosphoglucomutase: BN906_00818; phosphomannomutase / phosphoglucomutase: BN906_00486.
D-Glucose => D-Glucose 6-phosphate. ATP + D-Glucose <=> ADP + D-Glucose 6-phosphate (R00299, EC 2.7.1.2). Catalysed by glucokinase: BN906_00231.
D-Glucose 6-phosphate <=> D-Fructose 6-phosphate (R00771, EC 5.3.1.9). Catalysed by glucose-6-phosphate isomerase: pgi (BN906_02627).
